Pathway: alpha-Linolenic acid metabolism - Deinococcus psychrotolerans
KEGG pathway dph00592
Organism: Deinococcus psychrotolerans (Prokaryotes > Bacteria > Deinococcota > Deinococcus)
Genes are placed on KEGG's reference pathway by orthology. The organism may not use every step.
Class: Metabolism > Lipid metabolism

Reactions
  3-Oxo-OPC8-CoA => OPC6-CoA. OPC6-CoA + Acetyl-CoA <=> CoA + 3-Oxo-OPC8-CoA (R07891, EC 2.3.1.16). Catalysed by acetyl-CoA acyltransferase: EHF33_09515, EHF33_11930.
  3-Oxo-OPC6-CoA => OPC4-CoA. OPC4-CoA + Acetyl-CoA <=> CoA + 3-Oxo-OPC6-CoA (R07895, EC 2.3.1.16). Catalysed by acetyl-CoA acyltransferase: EHF33_09515, EHF33_11930.
  3-Oxo-OPC4-CoA => (+)-7-Isojasmonic acid CoA. (+)-7-Isojasmonic acid CoA + Acetyl-CoA <=> CoA + 3-Oxo-OPC4-CoA (R07899, EC 2.3.1.16). Catalysed by acetyl-CoA acyltransferase: EHF33_09515, EHF33_11930.
